# Butanoate metabolism - Methanobacterium alkalithermotolerans
KEGG pathway meme00650
Organism: Methanobacterium alkalithermotolerans (Prokaryotes > Archaea > Methanobacteriota > Methanobacterium)
Genes are placed on KEGG's reference pathway by orthology. The organism may not use every step.
Class: Metabolism > Carbohydrate metabolism

## Reactions
- Acetyl-CoA <=> Acetoacetyl-CoA. 2 Acetyl-CoA <=> CoA + Acetoacetyl-CoA (R00238, EC 2.3.1.9). Catalysed by acetyl-CoA C-acetyltransferase: HYG87_03280.
- Acetoacetyl-CoA + Acetyl-CoA => (S)-3-Hydroxy-3-methylglutaryl-CoA. (S)-3-Hydroxy-3-methylglutaryl-CoA + CoA <=> Acetyl-CoA + H2O + Acetoacetyl-CoA (R01978, EC 2.3.3.10). Catalysed by hydroxymethylglutaryl-CoA synthase: HYG87_03275.
- L-Glutamate => 4-Aminobutanoate. L-Glutamate <=> 4-Aminobutanoate + CO2 (R00261, EC 4.1.1.15). Catalysed by glutamate decarboxylase: HYG87_02260.
- Acetone <=> Propan-2-ol. Acetone + NADPH + H+ <=> Propan-2-ol + NADP+ (R01550, EC 1.1.1.80). Catalysed by isopropanol dehydrogenase (NADP+): HYG87_06875.
- Succinate <=> Fumarate. Quinone + Succinate <=> Hydroquinone + Fumarate (R02164, EC 1.3.5.1). Catalysed by succinate dehydrogenase iron-sulfur subunit: HYG87_08470.
- Pyruvate => (S)-2-Acetolactate. (S)-2-Acetolactate + CO2 <=> 2 Pyruvate (R00226, EC 2.2.1.6). Catalysed by acetolactate synthase I/II/III large subunit: HYG87_06420, HYG87_07410, HYG87_07695; acetolactate synthase I/III small subunit: ilvN (HYG87_06415).
- Pyruvate => Acetyl-CoA. 2 Reduced ferredoxin + Acetyl-CoA + CO2 + 2 H+ <=> 2 Oxidized ferredoxin + Pyruvate + CoA (R01196, EC 1.2.7.1, 1.2.7.11). Catalysed by pyruvate ferredoxin oxidoreductase alpha subunit: porA (HYG87_08050); pyruvate ferredoxin oxidoreductase beta subunit: HYG87_08045; pyruvate ferredoxin oxidoreductase delta subunit: HYG87_08055; pyruvate ferredoxin oxidoreductase gamma subunit: HYG87_08060; 2-oxoglutarate/2-oxoacid ferredoxin oxidoreductase subunit alpha: HYG87_00270, HYG87_04340; 2-oxoglutarate/2-oxoacid ferredoxin oxidoreductase subunit beta: HYG87_00275, HYG87_04335.
